# Cell cycle organisation > mitosis and meiosis > sister chromatid separation > spindle assembly checkpoint machinery > mitotic checkpoint kinase (MPS1)

Organism: Oryza brachyantha
Source: MapMan bin assignment (PLAZA 5.0)

Genes assigned to this bin (1):
- OB03G38250

Identifier: 13.3.4.5.6
Parent bin: Cell cycle organisation > mitosis and meiosis > sister chromatid separation > spindle assembly checkpoint machinery
